Pathway: Cationic antimicrobial peptide (CAMP) resistance - Mycobacterium stomatepiae
KEGG pathway msto01503
Organism: Mycobacterium stomatepiae (Prokaryotes > Bacteria > Actinomycetota > Mycobacterium)
Genes are placed on KEGG's reference pathway by orthology. The organism may not use every step.
Class: Human Diseases > Drug resistance: antimicrobial

Cationic antimicrobial peptides (CAMPs) play an important role in host defense against microbial infection and are key components of the innate immune response. These are found among all classes of life ranging from prokaryotes to humans. In addition to the natural peptides, thousands of synthetic variants have been produced. CAMPs weaken the integrity of the bacterial inner and outer membranes and subsequently kill bacterial cells. On the other hand, bacteria have developed a number of mechanisms against CAMPs. These resistance mechanisms include decreased affinity to CAMPs by substitution of anionic cell surface constituents with cationic molecules; biosynthesis and crosslinking of cell envelope components; external trapping mechanisms that bind or neutralize the CAMPs by direct secretion of proteins, or the release of CAMPs binding molecules from the host cell surface; membrane efflux pumps; and production of peptidases.

Genes:
MSTO_00830: hypothetical protein [K01448; EC 3.5.1.28]
cwlM (MSTO_39760): N-acetylmuramoyl-L-alanine amidase CwlM [K01448; EC 3.5.1.28]
ppiA (MSTO_39550): peptidyl-prolyl cis-trans isomerase A (cyclophilin A) [K03767; EC 5.2.1.8]
MSTO_30620: serine protease Do [K04771; EC 3.4.21.107]
htrA (MSTO_52800): serine protease Do [K04771; EC 3.4.21.107]
